Arginine biosynthesis in Candidatus Cytomitobacter primus

Genome GCF_951805245.1 (Alphaproteobacteria); 1 of 12 orthologous groups present.

- ArgE, Acetylornithine deacetylase (COG0624; EC 3.5.1.16): QQM06_RS02160 (WP_148971633.1, 379 aa)
Not found in this genome: ArgA (COG1246), ArgJ (COG1364), ArgB (COG0548), ArgC (COG0002), ArgD (COG0160), ArgD (COG4992), CarA (COG0505), CarB (COG0458), ArgF (COG0078), ArgG (COG0137), ArgH (COG0165)
